Organism: Musa acuminata
Source: MapMan bin assignment (PLAZA 5.0)

Genes assigned to this bin (5):
Ma07_g17950 Ma09_g12650 Ma09_g12730 Ma09_g12760 Ma10_g24330

MapMan bin: Photosynthesis > photophosphorylation > ATP synthase complex > peripheral CF1 subcomplex > subunit delta
Identifier: 1.1.9.2.4
Parent bin: Photosynthesis > photophosphorylation > ATP synthase complex > peripheral CF1 subcomplex
